# Carbon fixation in photosynthetic organisms - Polaribacter litorisediminis
KEGG pathway plit00710
Organism: Polaribacter litorisediminis (Prokaryotes > Bacteria > Bacteroidota > Polaribacter)
Derived from the reference map by orthology, which does not show that the pathway is active here.
Class: Metabolism > Energy metabolism

CAM (Crassulacean acid metabolism), dark (module M00168, complete in this genome):
Step 1: Phosphoenolpyruvate + CO2 => Oxaloacetate. Orthophosphate + Oxaloacetate <=> H2O + Phosphoenolpyruvate + CO2 (R00345, EC 4.1.1.31). Catalysed by phosphoenolpyruvate carboxylase: K8354_14755, K8354_14805.
Step 2: Oxaloacetate => (S)-Malate. (S)-Malate + NAD+ <=> Oxaloacetate + NADH + H+ (R00342, EC 1.1.1.37). Catalysed by malate dehydrogenase: mdh (K8354_12070).

Reductive pentose phosphate cycle (Calvin cycle) (module M00165, partly present):
Step 1: CO2 + D-Ribulose 1,5-bisphosphate => 3-Phospho-D-glycerate. Reaction R00024. No gene is listed for this step.
Step 2: 3-Phospho-D-glycerate => 3-Phospho-D-glyceroyl phosphate. ATP + 3-Phospho-D-glycerate <=> ADP + 3-Phospho-D-glyceroyl phosphate (R01512, EC 2.7.2.3). Catalysed by phosphoglycerate kinase: K8354_17875.
Step 3: 3-Phospho-D-glyceroyl phosphate => D-Glyceraldehyde 3-phosphate. D-Glyceraldehyde 3-phosphate + Orthophosphate + NAD+ <=> 3-Phospho-D-glyceroyl phosphate + NADH + H+ (R01061, EC 1.2.1.12). Catalysed by glyceraldehyde 3-phosphate dehydrogenase (phosphorylating): gap (K8354_05695), K8354_08010.
Step 4: D-Glyceraldehyde 3-phosphate <=> Glycerone phosphate (R01015, EC 5.3.1.1). Catalysed by triosephosphate isomerase (TIM): tpiA (K8354_02830).
Step 5: D-Glyceraldehyde 3-phosphate + Glycerone phosphate => D-Fructose 1,6-bisphosphate. D-Fructose 1,6-bisphosphate <=> Glycerone phosphate + D-Glyceraldehyde 3-phosphate (R01068, EC 4.1.2.13). Catalysed by fructose-bisphosphate aldolase, class II: fbaA (K8354_12670).
Step 6: D-Fructose 1,6-bisphosphate => D-Fructose 6-phosphate. D-Fructose 1,6-bisphosphate + H2O <=> D-Fructose 6-phosphate + Orthophosphate (R00762, EC 3.1.3.11). Catalysed by fructose-1,6-bisphosphatase I: fbp (K8354_18015).
Step 7: D-Fructose 6-phosphate + D-Glyceraldehyde 3-phosphate <=> D-Erythrose 4-phosphate + D-Xylulose 5-phosphate (R01067, EC 2.2.1.1). Catalysed by transketolase: K8354_05305, K8354_06210.
Step 8: D-Erythrose 4-phosphate + Glycerone phosphate => Sedoheptulose 1,7-bisphosphate. Sedoheptulose 1,7-bisphosphate <=> Glycerone phosphate + D-Erythrose 4-phosphate (R01829, EC 4.1.2.13). Catalysed by fructose-bisphosphate aldolase, class II: fbaA.
Step 9: From the product of step 7: D-Erythrose 4-phosphate + D-Fructose 6-phosphate => Sedoheptulose 7-phosphate + D-Glyceraldehyde 3-phosphate. Sedoheptulose 7-phosphate + D-Glyceraldehyde 3-phosphate <=> D-Erythrose 4-phosphate + D-Fructose 6-phosphate (R08575, EC 2.2.1.2). Catalysed by transaldolase: fsa (K8354_10645).
Step 10: From the product of step 8: Sedoheptulose 1,7-bisphosphate => Sedoheptulose 7-phosphate. Reaction R01845. No gene is listed for this step.
Step 11: Sedoheptulose 7-phosphate + D-Glyceraldehyde 3-phosphate <=> D-Ribose 5-phosphate + D-Xylulose 5-phosphate (R01641, EC 2.2.1.1). Catalysed by transketolase: K8354_05305, K8354_06210.
Step 12: D-Ribose 5-phosphate <=> D-Ribulose 5-phosphate (R01056, EC 5.3.1.6). Catalysed by ribose 5-phosphate isomerase B: rpiB (K8354_15645).
Step 13: From the product of step 11: D-Xylulose 5-phosphate => D-Ribulose 5-phosphate. D-Ribulose 5-phosphate <=> D-Xylulose 5-phosphate (R01529, EC 5.1.3.1). Catalysed by ribulose-phosphate 3-epimerase: rpe (K8354_00755).
Step 14: D-Ribulose 5-phosphate => D-Ribulose 1,5-bisphosphate. Reaction R01523. No gene is listed for this step.

Further reactions:
  Oxaloacetate => Phosphoenolpyruvate. ATP + Oxaloacetate <=> ADP + Phosphoenolpyruvate + CO2 (R00341, EC 4.1.1.49). Catalysed by phosphoenolpyruvate carboxykinase (ATP): pckA (K8354_05520), pckA (K8354_12425).
  (S)-Malate <=> Pyruvate + CO2. (S)-Malate + NADP+ <=> Pyruvate + CO2 + NADPH + H+ (R00216, EC 1.1.1.40). Catalysed by malate dehydrogenase (oxaloacetate-decarboxylating)(NADP+): K8354_11665.

Modules complete in this genome:
  CAM (Crassulacean acid metabolism), dark (M00168)
